One subsystem of Path2Models BMID000000142642, a genome-scale metabolic model of Methylocystis sp. (strain SC2): 8 reactions and 4 genes.
The model assigns no subsystems; reactions are grouped by the KEGG pathway of their KEGG reaction, so a group may be only a fragment of its pathway. Arrows are two-way because the pipeline did not curate directions.

- (6R)-5,10-methylenetetrahydrofolate + H2O + glycine ⇌ L-serine + (6S)-5,6,7,8-tetrahydrofolate in the intracellular. 5,10-Methylenetetrahydrofolate:glycine hydroxymethyltransferase (EC 2.1.2.1), encoded by BN69_0473 or BN69_2037. KEGG R00945.
- H2O + linamarin ⇌ beta-D-glucose + 2-hydroxy-2-methylpropanenitrile in the intracellular. RXN-5341.c (EC 3.2.1.21), encoded by BN69_1882. KEGG R10040.
- beta-D-glucose + (2R)-2-hydroxy-2-methylbutanenitrile ⇌ lotaustralin + H2O in the intracellular. RXN-9674.c (EC 3.2.1.21), encoded by BN69_1882. KEGG R10039.
- H2O + dhurrin ⇌ beta-D-glucose + (S)-4-hydroxymandelonitrile in the intracellular. RXN-9588.c (EC 3.2.1.-, 3.2.1.21), encoded by BN69_1882. KEGG R10035.
- H2O + (R)-amygdalin ⇌ (R)-prunasin + D-glucopyranose in the intracellular. amygdalin beta-glucosidase (EC 3.2.1.117, 3.2.1.21), encoded by BN69_1882. KEGG R02985.
- H2O + (R)-prunasin ⇌ mandelonitrile + D-glucopyranose in the intracellular. (R)-Prunasin beta-D-glucohydrolase (EC 3.2.1.118, 3.2.1.21), encoded by BN69_1882. KEGG R02558.
- H(+) + diphosphate(3-) + AMP + L-asparagine zwitterion ⇌ NH4(+) + ATP + L-aspartate(1-) in the intracellular. L-aspartate:ammonia ligase (AMP-forming) (EC 6.3.1.1, 6.3.5.4), encoded by BN69_2387. KEGG R00483.
- NH4(+) + L-aspartate(1-) ⇌ L-asparagine zwitterion + H2O in the intracellular. L-Asparagine amidohydrolase (EC 3.5.1.1, 3.5.1.38, 3.5.5.4), encoded by BN69_2387. KEGG R00485.

Subsystem: Cyanoamino acid metabolism